CTP biosynthesis via de novo pathway in Spirosoma telluris

Class: Pyrimidine metabolism. Proteins placed by automatic annotation (unreviewed entries).

Sub-pathway: UDP from UMP (UMPK route)
Step 1 of 1: UMP kinase (EC 2.7.4.22). Genes: pyrH (HMF3257_03730, A0A327NEP3)
  UMP + ATP = UDP + ADP [RHEA:24400]
